Pathway: Central carbon metabolism in cancer - Cebus imitator (Panamanian white-faced capuchin)
KEGG pathway cimi05230
Organism: Cebus imitator (Panamanian white-faced capuchin) (Eukaryotes > Animals > Mammals > Primates)
The steps and any description are KEGG's general ones. This genome's genes are matched to them by orthology.
Class: Human Diseases > Cancer: overview

Malignant transformation of cells requires specific adaptations of cellular metabolism to support growth and survival. In the early twentieth century, Otto Warburg established that there are fundamental differences in the central metabolic pathways operating in malignant tissue. He showed that cancer cells consume a large amount of glucose, maintain high rate of glycolysis and convert a majority of glucose into lactic acid even under normal oxygen concentrations (Warburg's Effects). More recently, it has been recognized that the 'Warburg effect' encompasses a similarly increased utilization of glutamine. From the intermediate molecules provided by enhanced glycolysis and glutaminolysis, cancer cells synthesize most of the macromolecules required for the duplication of their biomass and genome. These cancer-specific alterations represent a major consequence of genetic mutations and the ensuing changes of signalling pathways in cancer cells. Three transcription factors, c-MYC, HIF-1 and p53, are key regulators and coordinate regulation of cancer metabolism in different ways, and many other oncogenes and tumor suppressor genes cluster along the signaling pathways that regulate c-MYC, HIF-1 and p53.

Interactions and regulation (reference wiring, genes placed by orthology)
Key: -> activation, -| inhibition, => induced expression, =| repressed expression, --- binding, -+- dissociation, ..> indirect effect, -/- lost interaction, ... state change.
TP53 -> SCO2 (indirect effect)
SIRT6 -| MYC; HIF1A
KIT group (KIT, MET, RET, EGFR, ERBB2, NTRK1, NTRK3, PDGFRA, PDGFRB, FGFR1, FGFR2, FGFR3, FLT3) -> HRAS group (HRAS, KRAS, NRAS, 108289201 [NRAS]) (indirect effect)
HRAS group -> RAF1
RAF1 -> MAP2K2/108282680 [MAP2K1] (phosphorylation)
MAP2K2/108282680 [MAP2K1] -> MAPK1/MAPK3 (phosphorylation)
MAPK1/MAPK3 -> MYC (phosphorylation)
MYC => GLS/GLS2/108307638 [glsA]; SLC1A5; SLC2A2; SLC2A1; HK2 group (HK2, HK3, HK1, HKDC1); PGAM1/PGAM2; PKM/108301202 [PK]/108312869 [PK]; LDHB group (LDHB, LDHA, LDHC, LDHAL6A, LDHAL6B, 108284443 [LDH], 108288945 [LDH], 108289337 [LDH], 108291786 [LDH], 108295199 [LDH], 108296889 [LDH], 108301428 [LDH], 108312582 [LDH], 108313509 [LDH])
TP53 -/- SCO2
TP53 -/- G6PD; SLC2A1/SLC2A2
SIRT6 -/- MYC; HIF1A
HIF1A => SLC2A1; HK2 group; PGAM1/PGAM2; LDHB group; PKM/108301202 [PK]/108312869 [PK]; PFKP/PFKM/PFKL; PDK1
EGFR -> PIK3CD group (PIK3CD, PIK3CA, PIK3CB, PIK3R2, PIK3R1, PIK3R3) (indirect effect)
PIK3CD group -> AKT2/AKT1/AKT3 (indirect effect)
AKT2/AKT1/AKT3 -> MTOR (indirect effect)
MTOR -> HIF1A; SLC7A5 (indirect effect)
ERBB2 -> PIK3CD group (indirect effect)
MET -> PIK3CD group (indirect effect)
TP53 -/- TIGAR; PTEN
PDK1 -| PDHA1/PDHA2/PDHB

Genes
108284443: LOW QUALITY PROTEIN: L-lactate dehydrogenase B chain-like [K00016; EC 1.1.1.27]
108288945: L-lactate dehydrogenase A chain-like isoform X1 [K00016; EC 1.1.1.27]
108289337: L-lactate dehydrogenase A chain-like isoform X1 [K00016; EC 1.1.1.27]
108291786: L-lactate dehydrogenase B chain-like [K00016; EC 1.1.1.27]
108295199: L-lactate dehydrogenase B chain-like [K00016; EC 1.1.1.27]
108296889: L-lactate dehydrogenase A chain-like [K00016; EC 1.1.1.27]
LDHB (108300251): L-lactate dehydrogenase B chain isoform X1 [K00016; EC 1.1.1.27]
108301428: L-lactate dehydrogenase B chain-like [K00016; EC 1.1.1.27]
LDHA (108302280): L-lactate dehydrogenase A chain isoform X1 [K00016; EC 1.1.1.27]
LDHC (108302282): L-lactate dehydrogenase C chain [K00016; EC 1.1.1.27]
LDHAL6A (108302287): L-lactate dehydrogenase A-like 6A [K00016; EC 1.1.1.27]
LDHAL6B (108306825): L-lactate dehydrogenase A-like 6B [K00016; EC 1.1.1.27]
108312582: L-lactate dehydrogenase B chain-like [K00016; EC 1.1.1.27]
108313509: LOW QUALITY PROTEIN: L-lactate dehydrogenase B chain-like [K00016; EC 1.1.1.27]
IDH2 (108295219): isocitrate dehydrogenase [NADP], mitochondrial [K00031; EC 1.1.1.42]
IDH1 (108316722): isocitrate dehydrogenase [NADP] cytoplasmic [K00031; EC 1.1.1.42]
G6PD (108298092): glucose-6-phosphate 1-dehydrogenase isoform X1 [K00036; EC 1.1.1.49, 1.1.1.363]
PDHA1 (108312645): pyruvate dehydrogenase E1 component subunit alpha, somatic form, mitochondrial [K00161; EC 1.2.4.1]
PDHA2 (108313834): pyruvate dehydrogenase E1 component subunit alpha, testis-specific form, mitochondrial isoform X1 [K00161; EC 1.2.4.1]
PDHB (108303539): pyruvate dehydrogenase E1 component subunit beta, mitochondrial [K00162; EC 1.2.4.1]
HK2 (108289332): hexokinase-2 [K00844; EC 2.7.1.1]
HK3 (108292142): hexokinase-3 isoform X1 [K00844; EC 2.7.1.1]
HK1 (108318125): hexokinase-1 [K00844; EC 2.7.1.1]
HKDC1 (108318126): hexokinase HKDC1 isoform X1 [K00844; EC 2.7.1.1]
PFKP (108294504): ATP-dependent 6-phosphofructokinase, platelet type [K00850; EC 2.7.1.11]
PFKM (108304804): ATP-dependent 6-phosphofructokinase, muscle type [K00850; EC 2.7.1.11]
PFKL (108311258): ATP-dependent 6-phosphofructokinase, liver type isoform X1 [K00850; EC 2.7.1.11]
108301202: LOW QUALITY PROTEIN: pyruvate kinase PKM-like [K00873; EC 2.7.1.40]
108312869: pyruvate kinase PKM-like [K00873; EC 2.7.1.40]
PKM (108317529): pyruvate kinase PKM isoform X1 [K00873; EC 2.7.1.40]
PIK3CD (108286022): phosphatidylinositol 4,5-bisphosphate 3-kinase catalytic subunit delta isoform isoform X1 [K00922; EC 2.7.1.153]
PIK3CA (108287732): phosphatidylinositol 4,5-bisphosphate 3-kinase catalytic subunit alpha isoform [K00922; EC 2.7.1.153]
PIK3CB (108300786): phosphatidylinositol 4,5-bisphosphate 3-kinase catalytic subunit beta isoform isoform X1 [K00922; EC 2.7.1.153]
PTEN (108309821): phosphatidylinositol 3,4,5-trisphosphate 3-phosphatase and dual-specificity protein phosphatase PTEN isoform X2 [K01110; EC 3.1.3.16, 3.1.3.48, 3.1.3.67]
GLS (108284076): glutaminase kidney isoform, mitochondrial [K01425; EC 3.5.1.2]
108307638: glutaminase liver isoform, mitochondrial-like isoform X1 [K01425; EC 3.5.1.2]
GLS2 (108309784): glutaminase liver isoform, mitochondrial isoform X3 [K01425; EC 3.5.1.2]
PGAM1 (108285507): phosphoglycerate mutase 1 [K01834; EC 5.4.2.11]
PGAM2 (108293789): phosphoglycerate mutase 2 [K01834; EC 5.4.2.11]
PIK3R2 (108284538): phosphatidylinositol 3-kinase regulatory subunit beta [K02649]
PIK3R1 (108295514): phosphatidylinositol 3-kinase regulatory subunit alpha isoform X1 [K02649]
PIK3R3 (108312772): phosphatidylinositol 3-kinase regulatory subunit gamma isoform X1 [K02649]
HRAS (108288791): GTPase HRas isoform X1 [K02833]
NTRK1 (108290257): high affinity nerve growth factor receptor [K03176; EC 2.7.10.1]
EGFR (108294535): epidermal growth factor receptor isoform X1 [K04361; EC 2.7.10.1]
FGFR1 (108309970): fibroblast growth factor receptor 1 isoform X2 [K04362; EC 2.7.10.1]
PDGFRA (108312367): platelet-derived growth factor receptor alpha [K04363; EC 2.7.10.1]
RAF1 (108284634): RAF proto-oncogene serine/threonine-protein kinase isoform X1 [K04366; EC 2.7.11.1]
108282680: dual specificity mitogen-activated protein kinase kinase 1-like [K04368; EC 2.7.12.2]
MAP2K2 (108288453): dual specificity mitogen-activated protein kinase kinase 2 [K04369; EC 2.7.12.2]
MAPK1 (108296197): mitogen-activated protein kinase 1 [K04371; EC 2.7.11.24]
MAPK3 (108296669): mitogen-activated protein kinase 3 [K04371; EC 2.7.11.24]
MYC (108283896): myc proto-oncogene protein [K04377]
TP53 (108306559): cellular tumor antigen p53 isoform X1 [K04451]
AKT2 (108285792): RAC-beta serine/threonine-protein kinase isoform X1 [K04456; EC 2.7.11.1]
AKT1 (108287186): RAC-alpha serine/threonine-protein kinase [K04456; EC 2.7.11.1]
AKT3 (108306856): RAC-gamma serine/threonine-protein kinase isoform X1 [K04456; EC 2.7.11.1]
ERBB2 (108281617): receptor tyrosine-protein kinase erbB-2 isoform X1 [K05083; EC 2.7.10.1]
PDGFRB (108306401): platelet-derived growth factor receptor beta [K05089; EC 2.7.10.1]
KIT (108312361): mast/stem cell growth factor receptor Kit isoform X1 [K05091; EC 2.7.10.1]
FLT3 (108310422): receptor-type tyrosine-protein kinase FLT3 [K05092; EC 2.7.10.1]
FGFR2 (108289213): fibroblast growth factor receptor 2 [K05093; EC 2.7.10.1]
FGFR3 (108311571): fibroblast growth factor receptor 3 isoform X1 [K05094; EC 2.7.10.1]
MET (108308984): hepatocyte growth factor receptor isoform X1 [K05099; EC 2.7.10.1]
NTRK3 (108287614): NT-3 growth factor receptor isoform X1 [K05101; EC 2.7.10.1]
RET (108296697): proto-oncogene tyrosine-protein kinase receptor Ret [K05126; EC 2.7.10.1]
SLC1A5 (108283829): solute carrier family 1 (neutral amino acid transporter), member 5 [K05616]
MTOR (108285700): serine/threonine-protein kinase mTOR [K07203; EC 2.7.11.1]
SLC2A1 (108313370): solute carrier family 2, facilitated glucose transporter member 1 [K07299]
SLC2A2 (108305288): MFS transporter, SP family, solute carrier family 2 (facilitated glucose transporter), member 2 [K07593]
KRAS (108300272): GTPase KRas isoform X2 [K07827]
108289201: GTPase NRas-like [K07828]
NRAS (108301162): GTPase NRas isoform X2 [K07828]
SLC16A3 (108301625): MFS transporter, MCT family, solute carrier family 16 (monocarboxylic acid transporters), member 3 [K08180]
HIF1A (108308213): hypoxia-inducible factor 1-alpha isoform X1 [K08268]
SIRT3 (108298293): NAD-dependent protein deacetylase sirtuin-3, mitochondrial isoform X1 [K11413; EC 2.3.1.286]
SIRT6 (108288451): NAD-dependent protein deacetylase sirtuin-6 isoform X1 [K11416; EC 2.3.1.286]
PDK1 (108310983): pyruvate dehydrogenase (acetyl-transferring) kinase isozyme 1, mitochondrial isoform X1 [K12077; EC 2.7.11.2]
GCK (108293813): hexokinase-4 isoform X1 [K12407; EC 2.7.1.2]
SLC7A5 (108314693): solute carrier family 7 (L-type amino acid transporter), member 5 [K13780]
TIGAR (108316316): fructose-2,6-bisphosphatase TIGAR [K14634; EC 3.1.3.46]
SCO2 (108286838): protein SCO2 [K23755]
